Pentose and glucuronate interconversions in unclassified Eisenbergiella (metagenomic species pangenome msp_0085)
Subsystem of Gut microbiome atlas model msp_0085, a genome-scale metabolic model of unclassified Eisenbergiella (metagenomic species pangenome msp_0085). It holds 27 reactions.
The model file names no subsystems; reactions are grouped by the subsystem or pathway that their identifiers have in BiGG, VMH, KEGG or MetaCyc, so a group may be only a fragment of its pathway.

1. 2,5-dioxopentanoate:NADP+ 5-oxidoreductase, EC 1.2.1.26
   H2O + NADP + 2,5-Dioxopentanoate → NADPH + 2-Oxoglutarate + 2 H+  (cytosol)

2. UDPglucose:NAD+ oxidoreductase, EC 1.1.1.22
   H2O + 2 NAD + UDP-glucose → 2 NADH + 3 H+ + UDPglucuronate  (cytosol)

3. D-xylose:NAD+ 1-oxidoreductase, EC 1.1.1.175, 1.1.1.121
   NAD + Xylose ⇌ NADH + H+ + D-Xylonolactone  (cytosol)

4. D-xylose:NADP+ 1-oxidoreductase, EC 1.1.1.179
   NADP + Xylose ⇌ NADPH + H+ + D-Xylonolactone  (cytosol)

5. D-Xylose ketol-isomerase, EC 5.3.1.5
   Xylose ⇌ D-Lyxulose  (cytosol)

6. ATP:D-xylulose 5-phosphotransferase, EC 2.7.1.17
   ATP + D-Lyxulose → ADP + D-Xylulose5-phosphate  (cytosol)

7. L-ribulose-5-phosphate 4-epimerase, EC 5.1.3.4
   L-ribulose-5-phosphate ⇌ D-Xylulose5-phosphate  (cytosol)

8. D-Lyxose ketol-isomerase, EC 5.3.1.15
   D-Lyxulose ⇌ D-Lyxose  (cytosol)

9. D-arabinitol:NADP+ oxidoreductase, EC 1.1.1.287
   NADPH + H+ + D-Lyxulose → NADP + D-Lyxitol  (cytosol)

10. D-arabinitol:NADP+ oxidoreductase, EC 1.1.1.287
   NADP + D-Lyxitol ⇌ NADPH + H+ + D-Ribulose  (cytosol)

11. ATP:D-ribulose 5-phosphotransferase, EC 2.7.1.16, 2.7.1.47
   ATP + D-Ribulose → ADP + D-Ribulose5-phosphate  (cytosol)

12. D-Altronate hydro-lyase, EC 4.2.1.7
   D-Altronate → H2O + 2-keto-3-deoxygluconate  (cytosol)

13. L-Arabitol:NAD+ 1-oxidoreductase, EC 1.1.1.21
   NADH + H+ + L-Arabinose → NAD + L-Lyxitol  (cytosol)

14. L-Arabitol:NADP+ 1-oxidoreductase, EC 1.1.1.21
   NADPH + H+ + L-Arabinose → NADP + L-Lyxitol  (cytosol)

15. L-Arabinose ketol-isomerase, EC 5.3.1.4
   L-Arabinose ⇌ L-Ribulose  (cytosol)

16. ATP:L-ribulose 5-phosphotransferase, EC 2.7.1.16
   ATP + L-Ribulose → ADP + L-ribulose-5-phosphate  (cytosol)

17. ATP:L-rhamnulose 1-phosphotransferase, EC 2.7.1.5
   ATP + L-Lyxulose ⇌ ADP + L-Xylulose 1-phosphate  (cytosol)

18. D-Mannonate:NAD+ 5-oxidoreductase, EC 1.1.1.57
   NAD + D-Mannonate ⇌ NADH + H+ + D-Fructuronate  (cytosol)

19. D-Glucuronate ketol-isomerase, EC 5.3.1.12
   Glucuronate ⇌ D-Fructuronate  (cytosol)

20. D-Altronate:NAD+ 3-oxidoreductase, EC 1.1.1.58
   NAD + D-Altronate ⇌ NADH + H+ + D-Tagaturonate  (cytosol)

21. D-Galacturonate ketol-isomerase, EC 5.3.1.12
   D-Galacturonate ⇌ D-Tagaturonate  (cytosol)

22. 4-(4-Deoxy-alpha-D-gluc-4-enuronosyl)-D-galacturonate lyase, EC 4.2.2.6
   4-(4-Deoxy-alpha-D-gluc-4-enuronosyl)-D-galacturonate → 2 5-Dehydro-4-deoxy-D-glucuronate  (cytosol)

23. 5-Dehydro-4-deoxy-D-glucuronate ketol-isomerase, EC 5.3.1.17
   5-Dehydro-4-deoxy-D-glucuronate ⇌ 2,5-Diketo-3-deoxy-D-gluconate  (cytosol)

24. 2-Dehydro-3-deoxy-D-gluconate:NAD+ 5-oxidoreductase, EC 1.1.1.125, 1.1.1.127
   NADH + H+ + 2,5-Diketo-3-deoxy-D-gluconate → NAD + 2-keto-3-deoxygluconate  (cytosol)

25. D-mannonate hydro-lyase, EC 4.2.1.8
   D-Mannonate → H2O + 2-keto-3-deoxygluconate  (cytosol)

26. rxn05122, EC 3.2.1.67
   H2O + Digalacturonate → 2 D-Galacturonate  (cytosol)

27. beta-D-Glucuronoside glucuronosohydrolase, EC 3.2.1.31
   H2O + Glucuronide → Alcohol + Glucuronate  (cytosol)